Malonyl-CoA biosynthesis in Cytobacillus kochii

Class: Lipid metabolism. Proteins placed by automatic annotation (unreviewed entries).

Sub-pathway: malonyl-CoA from acetyl-CoA
Step 1 of 1: biotin carboxylase (EC 6.3.4.14). Genes: accC (CKF48_18140, A0A248TLF9)
  N(6)-biotinyl-L-lysyl-[protein] + hydrogencarbonate + ATP = N(6)-carboxybiotinyl-L-lysyl-[protein] + ADP + phosphate + H(+) [RHEA:13501]
Step 1 of 1: acetyl-CoA carboxytransferase (EC 2.1.3.15). Genes: accD (CKF48_16445, A0A248TKJ0), accA (CKF48_16450, A0A248TKS0)
  N(6)-carboxybiotinyl-L-lysyl-[protein] + acetyl-CoA = N(6)-biotinyl-L-lysyl-[protein] + malonyl-CoA [RHEA:54728]
